One subsystem of 335286.3 (emmamglass/ProbioticsAndWomensHealth), a genome-scale metabolic model of Brucella oryzae: 5 reactions and 3 genes.
The model file names no subsystems; reactions are grouped by the subsystem or pathway that their identifiers have in BiGG, VMH, KEGG or MetaCyc, so a group may be only a fragment of its pathway.
Gene identifiers with a prefix, such as ops:A8A54_07615, appear to be sequence matches in KEGG and can belong to other species.

1. rxn07804, EC 1.-.-.-
   Trinitrotoluene + 2 NADPH + 2 H+ <=> 4-Hydroxylamino-2,6-dinitrotoluene + H2O + 2 NADP  (cytosol)
   Genes: ops:A8A54_07615

2. rxn07807, EC 1.-.-.-
   2 NADH + 2 H+ + Trinitrotoluene <=> H2O + 2 NAD + 4-Hydroxylamino-2,6-dinitrotoluene  (cytosol)
   Genes: ops:A8A54_07615

3. rxn07832, EC 1.-.-.-
   2 NADH + 2 H+ + Trinitrotoluene <=> 2-Hydroxylamino-4,6-dinitrotoluene + H2O + 2 NAD  (cytosol)
   Genes: ops:A8A54_07615

4. R09233, EC 1.14.12.-, 1.14.12.24
   2,4-DNT + NADH + O2 + H+ <=> 4-Methyl-5-nitrocatechol + NAD + Nitrite  (cytosol)
   Genes: oan:Oant_4051

5. R09234, EC 1.13.12.-
   4-Methyl-5-nitrocatechol + NADPH + O2 <=> 2-Hydroxy-5-methyl-1,4-benzoquinone + H2O + NADP + Nitrite  (cytosol)
   Genes: ag:ABC00744

Genes: ag:ABC00744, ops:A8A54_07615, oan:Oant_4051

Subsystem: Nitrotoluene degradation